# Cell wall organisation > hemicellulose > xylan > modification and degradation > xylan O-acetyltransferase (XOAT)

Organism: Zoysia japonica ssp. nagirizaki
Source: MapMan bin assignment (PLAZA 5.0)

Genes assigned to this bin (15):
Zjn_sc00001.1.g00180.1.am.mk, Zjn_sc00002.1.g05140.1.am.mk, Zjn_sc00002.1.g05190.1.am.mk, Zjn_sc00009.1.g07740.1.sm.mkhc, Zjn_sc00013.1.g08340.1.am.mk, Zjn_sc00013.1.g08350.1.sm.mkhc, Zjn_sc00014.1.g08410.1.sm.mkhc, Zjn_sc00016.1.g00600.1.sm.mkhc, Zjn_sc00016.1.g00740.1.sm.mk, Zjn_sc00028.1.g04340.1.sm.mk, Zjn_sc00028.1.g04440.1.sm.mkhc, Zjn_sc00040.1.g04230.1.am.mk, Zjn_sc00044.1.g05390.1.sm.mkhc, Zjn_sc00067.1.g00190.1.am.mkhc, Zjn_sc00246.1.g00030.1.am.mkhc

Identifier: 21.2.2.2.2
Parent bin: Cell wall organisation > hemicellulose > xylan > modification and degradation
